Vesicle trafficking > endocytic trafficking > ubiquitylated cargo adaptation > cargo deubiquitination
Dioscorea dumetorum, MapMan bin assignment (PLAZA 5.0)

Identifier: 22.4.3.2
Parent bin: Vesicle trafficking > endocytic trafficking > ubiquitylated cargo adaptation
Child terms with annotated genes: Vesicle trafficking > endocytic trafficking > ubiquitylated cargo adaptation > cargo deubiquitination > deubiquitinase (AMSH) (5); Vesicle trafficking > endocytic trafficking > ubiquitylated cargo adaptation > cargo deubiquitination > deubiquitinase recruiting protein (BRO1) (1)

Vesicle trafficking > endocytic trafficking > ubiquitylated cargo adaptation > cargo deubiquitination > deubiquitinase (AMSH) (5):
DDU256G0633, DDU556G1116, DDU613G0640, DDU800G0013, DDU802G0004

Vesicle trafficking > endocytic trafficking > ubiquitylated cargo adaptation > cargo deubiquitination > deubiquitinase recruiting protein (BRO1) (1):
- DDU689G0087
